Organism: Homo sapiens

Components:
C16orf96 (Uncharacterized protein C16orf96, UniProt A6NNT2)
CBL (E3 ubiquitin-protein ligase CBL, UniProt P22681)
GRB2 (Growth factor receptor-bound protein 2, UniProt P62993)
SOS2 (Son of sevenless homolog 2, UniProt Q07890)

hu.MAP: huMAP3_06243.1
Evidence: machine learning method evidence used in automatic assertion (ECO:0008004)

Complex: Predicted complex C16orf96-CBL-GRB2-SOS2
Complex Portal accession: CPX-21865